Protein pupylation in Prauserella isguenensis

Class: Protein modification. Proteins placed by automatic annotation (unreviewed entries).

Other members. Genes: pafA (FHS23_002034, A0A839RYZ1)
